Carbohydrate-active enzymes of one genome, by CAZy family (locus or protein name [GenBank protein]).
Glycoside Hydrolases (GH) in 31 proteins; GlycosylTransferases (GT) in 44 proteins; Carbohydrate Esterases (CE) in 7 proteins; Carbohydrate-Binding Modules (CBM) in 11 proteins

GH1
  NPD8_2040 [APU60081.1]
  NPD8_3758 (fragment) [APU61799.1]
  NPD8_3759 (fragment) [APU61800.1]
  NPD8_3760 (fragment) [APU61801.1]
GH4
  NPD8_1148 [APU59196.1]
  NPD8_1127 (PagL) [APU59175.1]
  NPD8_1137 (MalH) [APU59185.1]
  NPD8_497 [APU58611.1]
GH13
  NPD8_2500 [APU60541.1]
  NPD8_2847 (TreC) [APU60888.1]
GH14+CBM20
  NPD8_2041 (SpoII) [APU60082.1]
GH18
  NPD8_1592 [APU59633.1]
  NPD8_3729 [APU61770.1]
GH18+CBM12
  NPD8_2420 [APU60461.1]
GH18+CBM5+CBM5
  NPD8_1925 [APU59966.1]
GH23
  NPD8_124 [APU58267.1]
  NPD8_408 [APU58523.1]
GH25
  NPD8_2214 [APU60255.1]
GH30
  NPD8_2038 [APU60079.1]
GH73
  NPD8_231 [APU58373.1]
  NPD8_2592 (fragment) [APU60633.1]
  NPD8_4282 (fragment) [APU87058.1]
GH113
  NPD8_2143 [APU60184.1]
GH170
  NPD8_2258 [APU60299.1]
  NPD8_491 [APU58605.1]
GHnc
  NPD8_229 [APU58371.1]
  NPD8_2305 [APU60346.1]
  NPD8_3681 [APU61722.1]
GT2
  NPD8_2908 [APU60949.1]
  NPD8_2625 [APU60666.1]
  NPD8_3605 [APU61646.1]
  NPD8_3608 [APU61649.1]
  NPD8_1156 [APU59204.1]
  NPD8_2935 [APU60976.1]
  NPD8_3516 [APU61557.1]
  NPD8_2905 [APU60946.1]
  NPD8_3607 [APU61648.1]
  NPD8_246 (fragment) [APU58388.1]
  NPD8_3437 [APU61478.1]
  NPD8_2140 [APU60181.1]
  NPD8_3624 [APU61665.1]
  NPD8_2904 [APU60945.1]
  NPD8_3627 [APU61668.1]
  NPD8_3609 [APU61650.1]
GT2+GT4
  NPD8_2936 [APU60977.1]
GT4
  NPD8_216 [APU58358.1]
  NPD8_953 [APU59007.1]
  NPD8_220 [APU58362.1]
  NPD8_948 [APU59002.1]
  NPD8_746 [APU58839.1]
  NPD8_218 [APU58360.1]
  NPD8_215 [APU58357.1]
  NPD8_3606 [APU61647.1]
  NPD8_3599 [APU61640.1]
GT26
  NPD8_211 [APU58353.1]
GT28
  NPD8_966 [APU59020.1]
  NPD8_3659 (MurG) [APU61700.1]
GT51
  NPD8_202 [APU58344.1]
  NPD8_4151 (fragment) [APU87126.1]
GT84+GH189+GH94
  NPD8_469 [APU58583.1]
GT100
  NPD8_3586 [APU61627.1]
GT111
  NPD8_3587 [APU61628.1]
GT119
  NPD8_2360 (FtsW) [APU60401.1]
  NPD8_108 (MrdB) [APU58252.1]
  NPD8_1489 (MrdB) [APU59530.1]
  NPD8_521 [APU58635.1]
GT121
  NPD8_217 [APU58359.1]
GT132
  NPD8_222 [APU58364.1]
GTnc
  NPD8_3601 [APU61642.1]
  NPD8_221 [APU58363.1]
  NPD8_3584 [APU61625.1]
CE4
  NPD8_3699 [APU61740.1]
  NPD8_3676 [APU61717.1]
  NPD8_1211 [APU59259.1]
  NPD8_210 (PdaA) [APU58352.1]
  NPD8_1072 [APU59120.1]
  NPD8_281 (PdaB) [APU58418.1]
CE9
  NPD8_3731 (NagA) [APU61772.1]
CBM5
  NPD8_2946 [APU60987.1]
CBM13
  NPD8_4091 (Ha33) (fragment) [APU87212.1]
  NPD8_4089 (fragment) [APU87215.1]
CBM13+CBM13
  NPD8_4090 (Hα-33) (fragment) [APU87218.1]
CBM50
  NPD8_2285 [APU60326.1]
  NPD8_2581 (SafA) [APU60622.1]
  NPD8_957 [APU59011.1]
CBM50+CBM50+GH18
  NPD8_2049 [APU60090.1]

This is Clostridium botulinum CDC_69096.